Selenocompound metabolism - Flavobacterium dauae
KEGG pathway fda00450
Organism: Flavobacterium dauae (Prokaryotes > Bacteria > Bacteroidota > Flavobacterium)
Derived from the reference map by orthology, which does not show that the pathway is active here.
Class: Metabolism > Metabolism of other amino acids

Reactions:
  L-Selenocysteine => L-Alanine + Hydrogen selenide. L-Selenocysteine + Reduced acceptor <=> Hydrogen selenide + L-Alanine + Acceptor (R03599, EC 4.4.1.16). Catalysed by cysteine desulfurase / selenocysteine lyase: NU10_12945.
  Selenate => Adenylyl selenate. ATP + Selenate <=> Diphosphate + Adenylyl selenate (R04929, EC 2.7.7.4). Catalysed by sulfate adenylyltransferase subunit 1: NU10_04805; sulfate adenylyltransferase subunit 2: cysD (NU10_04800).
  L-Selenocystathionine => Selenohomocysteine. L-Selenocystathionine + H2O <=> Selenohomocysteine + Ammonia + Pyruvate (R04941, EC 4.4.1.13). Catalysed by cysteine-S-conjugate beta-lyase: NU10_00810.
  Selenohomocysteine => L-Selenomethionine. Selenohomocysteine + 5-Methyltetrahydropteroyltri-L-glutamate <=> L-Selenomethionine + Tetrahydropteroyltri-L-glutamate (R09365, EC 2.1.1.13). Catalysed by 5-methyltetrahydrofolate--homocysteine methyltransferase: metH (NU10_10210).
  L-Selenomethionine => Methaneselenol. L-Selenomethionine + H2O <=> Methaneselenol + Ammonia + 2-Oxobutanoate (R04770, EC 4.4.1.11). Catalysed by methionine-gamma-lyase: NU10_07360.
  L-Selenomethionine => Selenomethionyl-tRNA(Met). ATP + L-Selenomethionine + tRNA(Met) <=> AMP + Diphosphate + Selenomethionyl-tRNA(Met) (R04773, EC 6.1.1.10). Catalysed by methionyl-tRNA synthetase: metG (NU10_12470).
  Selenite => Hydrogen selenide. Hydrogen selenide + 3 NADP+ + 3 H2O <=> Selenite + 3 NADPH + 5 H+ (R03596, EC 1.8.1.9). Catalysed by thioredoxin reductase (NADPH): trxB (NU10_02845), NU10_10265.
  Methylselenic acid => Methaneselenol. 2 NADPH + 2 H+ + Methylselenic acid <=> 2 NADP+ + 2 H2O + Methaneselenol (R09372, EC 1.8.1.9). Catalysed by thioredoxin reductase (NADPH): trxB, NU10_10265.
